L-proline degradation into L-glutamate in Breoghania corrubedonensis

Class: Amino-acid degradation. Proteins placed by automatic annotation (unreviewed entries).

Sub-pathway: L-glutamate from L-proline
Step 2 of 2: L-glutamate gamma-semialdehyde dehydrogenase (EC 1.2.1.88); proline dehydrogenase (EC 1.5.5.2). Genes: C8N35_101562 (A0A2T5VFJ5)
  L-glutamate 5-semialdehyde + NAD(+) + H2O = L-glutamate + NADH + 2 H(+) [RHEA:30235]
  L-proline + a quinone = (S)-1-pyrroline-5-carboxylate + a quinol + H(+) [RHEA:23784]
